Organism: Marchantia polymorpha
Source: MapMan bin assignment (MapMan store resource 538)

Catalytic subunit (1):
mapoly0088s0092

Regulatory subunit (1):
mapoly0007s0273

MapMan bin: Amino acid metabolism > aspartate group amino acid biosynthesis > aspartate-derived amino acids > isoleucine > acetolactate synthase complex
Identifier: 4.2.2.8.3
Parent bin: Amino acid metabolism > aspartate group amino acid biosynthesis > aspartate-derived amino acids > isoleucine
Child terms with annotated genes: Amino acid metabolism > aspartate group amino acid biosynthesis > aspartate-derived amino acids > isoleucine > acetolactate synthase complex > catalytic subunit (1); Amino acid metabolism > aspartate group amino acid biosynthesis > aspartate-derived amino acids > isoleucine > acetolactate synthase complex > regulatory subunit (1)
